L-threonine biosynthesis in Paralcaligenes ureilyticus

Class: Amino-acid biosynthesis. Proteins placed by automatic annotation (unreviewed entries).

Sub-pathway: L-threonine from L-aspartate
Step 1 of 5: aspartate kinase (EC 2.7.2.4). Genes: EDC26_103378 (A0A4R3M9A2)
  L-aspartate + ATP = 4-phospho-L-aspartate + ADP [RHEA:23776]
Step 2 of 5: aspartate-semialdehyde dehydrogenase (EC 1.2.1.11). Genes: asd (EDC26_102459, A0A4R3MEA9)
  L-aspartate 4-semialdehyde + phosphate + NADP(+) = 4-phospho-L-aspartate + NADPH + H(+) [RHEA:24284]
Step 4 of 5: homoserine kinase (EC 2.7.1.39). Genes: thrB (EDC26_11384, A0A4R3LVM7)
  L-homoserine + ATP = O-phospho-L-homoserine + ADP + H(+) [RHEA:13985]

Not placed at a step:
Other members. Genes: EDC26_11184 (A0A4R3M164)
